AGORA2 Sarcina ventriculi ERR1022374: Ubiquinone and other terpenoid-quinone biosynthesis
Organism: Sarcina ventriculi ERR1022374
13 reactions.

1. Chorismate pyruvate lyase (CHRPL), EC 4.1.3.40
   chorismate => 4-hydroxybenzoate + Pyruvate  (cytosol)

2. Hydroxybenzoate octaprenyltransferase (HBZOPT), EC 2.5.1.39
   4-hydroxybenzoate + all-trans-Octaprenyl diphosphate => 3-Octaprenyl-4-hydroxybenzoate + Diphosphate  (cytosol)

3. Octaprenyl-hydroxybenzoate decarboxylase (OPHBDC), EC 4.1.1.-
   3-Octaprenyl-4-hydroxybenzoate + H+ => 2-Octaprenylphenol + CO2  (cytosol)

4. 2-Octaprenylphenol hydroxylase (anaerobic) (OPHHX3)
   2-Octaprenylphenol + 2 ATP + 3 H2O + NAD+ => 2-Octaprenyl-6-hydroxyphenol + 2 ADP + 3 H+ + NADH + 2 phosphate  (cytosol)

5. 2-octaprenyl-6-hydroxyphenol methylase (OHPHM), EC 2.1.1.222, 2.1.1.64
   2-Octaprenyl-6-hydroxyphenol + S-Adenosyl-L-methionine => 2-Octaprenyl-6-methoxyphenol + S-Adenosyl-L-homocysteine + H+  (cytosol)

6. 2-octaprenyl-6-methoxyphenol hydroxylase (anaerobic) (OMPHHX3), EC 1.14.13.-
   2-Octaprenyl-6-methoxyphenol + 2 ATP + 3 H2O + NAD+ => 2-Octaprenyl-6-methoxy-1,4-benzoquinol + 2 ADP + 3 H+ + NADH + 2 phosphate  (cytosol)

7. 2-Octaprenyl-6-methoxy-benzoquinol methylase (OMBZLM), EC 2.1.1.201
   2-Octaprenyl-6-methoxy-1,4-benzoquinol + S-Adenosyl-L-methionine => 2-Octaprenyl-3-methyl-6-methoxy- 1,4-benzoquinol + S-Adenosyl-L-homocysteine + H+  (cytosol)

8. 2-Octaprenyl-3-methyl-6-methoxy-1,4-benzoquinol hydroxylase (anaerobic) (OMMBLHX3), EC 1.14.13.-
   2-Octaprenyl-3-methyl-6-methoxy- 1,4-benzoquinol + 2 ATP + 3 H2O + NAD+ => 2-Octaprenyl-3-methyl-5-hydroxy-6-methoxy-1,4-benzoquinol + 2 ADP + 3 H+ + NADH + 2 phosphate  (cytosol)

9. 3-Dimethylubiquinonol 3-methyltransferase (DMQMT), EC 2.1.1.64
   2-Octaprenyl-3-methyl-5-hydroxy-6-methoxy-1,4-benzoquinol + S-Adenosyl-L-methionine => S-Adenosyl-L-homocysteine + H+ + Ubiquinol-8  (cytosol)

10. S-adenosylmethione:2-demthylmenaquinone methyltransferase (menaquinone 7), reversed (AMMQT7rev), EC 2.1.1.163
   S-Adenosyl-L-homocysteine + H+ + Menaquinone 7 => 2-Demethylmenaquinone 7 + S-Adenosyl-L-methionine  (cytosol)

11. 1,4-dihydroxy-2-naphthoate polyprenyltransferase (DHNAOT7), EC 2.5.1.74
   2-Demethylmenaquinone 7 + CO2 + NADH + Diphosphate => 1,4-Dihydroxy-2-naphthoate + all-trans-Heptaprenyl diphosphate + NAD+  (cytosol)

12. 1,4-dihydroxy-2-naphthoate octaprenyltransferase (DHNAOT4), EC 2.5.1.74
   1,4-Dihydroxy-2-naphthoate + H+ + all-trans-Octaprenyl diphosphate => 2-Demethylmenaquinol 8 + CO2 + Diphosphate  (cytosol)

13. S-adenosylmethione:2-demthylmenaquinole methyltransferase (menaquinone 8) (AMMQLT8), EC 2.1.1.163
   2-Demethylmenaquinol 8 + S-Adenosyl-L-methionine => S-Adenosyl-L-homocysteine + H+ + Menaquinol 8  (cytosol)